Molybdopterin biosynthesis in Cellulomonas uda

Class: Cofactor biosynthesis. Proteins placed by automatic annotation (unreviewed entries).

Member: molybdopterin molybdotransferase (EC 2.10.1.1). Genes: CUD01_18170 (A0A4Y3KBI7), CUD01_13180 (A0A4Y3KBY1)
  adenylyl-molybdopterin + molybdate = Mo-molybdopterin + AMP + H(+) [RHEA:35047]
Member: GTP 3',8-cyclase (EC 4.1.99.22). Genes: moaA (CUD01_13130, A0A4Y3K8M8)
  GTP + AH2 + S-adenosyl-L-methionine = (8S)-3',8-cyclo-7,8-dihydroguanosine 5'-triphosphate + 5'-deoxyadenosine + L-methionine + A + H(+) [RHEA:49576]
Member: cyclic pyranopterin monophosphate synthase (EC 4.6.1.17). Genes: moaC (CUD01_13170, A0A4Y3KA60)
  (8S)-3',8-cyclo-7,8-dihydroguanosine 5'-triphosphate = cyclic pyranopterin phosphate + diphosphate [RHEA:49580]
